Flp/Tad pili in Candidatus Ochrobactrum gambitense

Genome GCA_023650615.1 (Alphaproteobacteria); 10 of 12 orthologous groups present.

- CpaA, Flp/Tad pilus assembly peptidase CpaA/TadV (COG4960): NBV76_09370 (URQ74734.1, 175 aa)
- CpaB, Flp/Tad pilus assembly protein CpaB/RcpC (COG3745): NBV76_09375 (URQ74735.1, 272 aa)
- CpaC, Flp/Tad pilus assembly secretin CpaC/RcpA (COG4964): NBV76_09360 (URQ74732.1, 118 aa), NBV76_09380 (URQ74736.1, 507 aa)
- CpaE, Flp/Tad pilus assembly ATPase CpaE/TadZ, contains N-terminal REC/TadZ_N domain (COG4963): NBV76_09390 (URQ74738.1, 427 aa)
- CpaF, Flp/Tad pilus assembly ATPase CpaF/TadA (COG4962): NBV76_09395 (URQ74739.1, 484 aa)
- Flp, Flp/Tad pilus pilin protein Flp (COG3847): NBV76_05080 (URQ76134.1, 61 aa), NBV76_09365 (URQ74733.1, 60 aa)
- TadB, Flp/Tad pilus assembly platform protein TadB (COG4965): NBV76_09400 (URQ74740.1, 336 aa)
- TadC, Flp/Tad pilus assembly platform protein TadC (COG2064): NBV76_09405 (URQ74741.1, 333 aa)
- TadD, Flp/Tad pilus assembly pilotin TadD, contains TPR repeats (COG5010): NBV76_09410 (URQ74742.1, 268 aa)
- TadE, Flp/Tad pilus assembly protein TadE/TadG (TadG includes C-terminal von Willebrand factor A (vWFA) domain) (COG4961): NBV76_09350 (URQ74730.1, 179 aa), NBV76_09355 (URQ74731.1, 171 aa), NBV76_11915 (URQ75195.1, 165 aa)
Not found in this genome: RcpB (COG6008), TadF (COG6007)
